A KEGG organism pathway
Organism: Roseobacter ponti (Prokaryotes > Bacteria > Alphaproteobacteria > Roseobacter)
Projected from a reference pathway through KEGG orthologs, so not all of it need apply to this organism.

## Reactions
- D-Arginine => 5-Guanidino-2-oxopentanoate. D-Arginine + Acceptor + H2O <=> 5-Guanidino-2-oxopentanoate + Ammonia + Reduced acceptor (R11018, EC 1.4.99.6). Catalysed by D-arginine dehydrogenase: G3256_14560.
- D-Ornithine <=> 5-Amino-2-oxopentanoic acid. D-Ornithine + 2-Oxo acid <=> 5-Amino-2-oxopentanoic acid + D-Amino acid (R02459, EC 2.6.1.21). Catalysed by D-alanine transaminase: G3256_17040.
- D-Arginine <=> 5-Guanidino-2-oxopentanoate. D-Arginine + 2-Oxo acid <=> 5-Guanidino-2-oxopentanoate + D-Amino acid (R02924, EC 2.6.1.21). Catalysed by D-alanine transaminase: G3256_17040.
- L-Alanine <=> D-Alanine (R00401, EC 5.1.1.1). Catalysed by alanine racemase: alr (G3256_06870).
- D-Alanine <=> Pyruvate. D-Alanine + 2-Oxoglutarate <=> Pyruvate + D-Glutamate (R01148, EC 2.6.1.21). Catalysed by D-alanine transaminase: G3256_17040.
- D-Alanine => D-Alanyl-D-alanine. ATP + 2 D-Alanine <=> ADP + Orthophosphate + D-Alanyl-D-alanine (R01150, EC 6.3.2.4). Catalysed by D-alanine-D-alanine ligase: G3256_06270.
- D-Alanine <=> Pyruvate. D-Amino acid + Pyruvate <=> 2-Oxo acid + D-Alanine (R01344, EC 2.6.1.21). Catalysed by D-alanine transaminase: G3256_17040.
- D-Glutamine => D-Glutamate. D-Glutamine + H2O <=> D-Glutamate + Ammonia (R01579, EC 3.5.1.2). Catalysed by phosphoribosylformylglycinamidine synthase subunit PurQ / glutaminase: purQ (G3256_07725).
- D-Glutamate => UDP-N-acetylmuramoyl-L-alanyl-D-glutamate. ATP + UDP-N-acetylmuramoyl-L-alanine + D-Glutamate <=> ADP + Orthophosphate + UDP-N-acetylmuramoyl-L-alanyl-D-glutamate (R02783, EC 6.3.2.9). Catalysed by UDP-N-acetylmuramoylalanine--D-glutamate ligase: G3256_06225.
- D-Glutamate => N-Acetyl-D-glutamate. D-Glutamate + Acetyl-CoA <=> N-Acetyl-D-glutamate + CoA (R13096, EC 2.3.1.-). Catalysed by D-glutamate N-acetyltransferase: G3256_17050.
- N-Acetyl-D-glutamate <=> N-Acetyl-L-glutamate (R13097, EC 5.1.1.25). Catalysed by L-Ala-D/L-Glu epimerase / N-acetyl-D-glutamate racemase: G3256_17045.
- L-Glutamate <=> D-Glutamate (R00260, EC 5.1.1.3). Catalysed by glutamate racemase: murI (G3256_06940).
- D-Phenylalanine => Phenylpyruvate. D-Phenylalanine + H2O + Quinone <=> Phenylpyruvate + Ammonia + Hydroquinone (R01374, EC 1.4.5.1). Catalysed by D-amino-acid dehydrogenase: G3256_15755.
- D-Phenylalanine <=> Phenylpyruvate. D-Phenylalanine + 2-Oxoglutarate <=> Phenylpyruvate + D-Glutamate (R01582, EC 2.6.1.21). Catalysed by D-alanine transaminase: G3256_17040.
- D-Cysteine => Pyruvate. D-Cysteine + H2O <=> Hydrogen sulfide + Ammonia + Pyruvate (R01874, EC 4.4.1.15). Catalysed by D-cysteine desulfhydrase: G3256_10935.
- LL-2,6-Diaminoheptanedioate <=> meso-2,6-Diaminoheptanedioate (R02735, EC 5.1.1.7). Catalysed by diaminopimelate epimerase: G3256_17835.
- meso-2,6-Diaminoheptanedioate => L-Lysine. meso-2,6-Diaminoheptanedioate <=> L-Lysine + CO2 (R00451, EC 4.1.1.20). Catalysed by diaminopimelate decarboxylase: lysA (G3256_15490).
- D-Lysine => 6-Amino-2-oxohexanoate. D-Lysine + 2-Oxo acid <=> 6-Amino-2-oxohexanoate + D-Amino acid (R02851, EC 2.6.1.21). Catalysed by D-alanine transaminase: G3256_17040.

Name of this pathway: D-Amino acid metabolism - Roseobacter ponti
KEGG pathway rpon00470
Class: Metabolism > Metabolism of other amino acids
